One subsystem of AGORA2 Cloacibacillus evryensis DSM 19522, a genome-scale metabolic model of Cloacibacillus evryensis DSM 19522, version 2.01: 11 reactions and 13 genes.

1. adenylsuccinate lyase, EC 4.3.2.2
   N6-(1,2-Dicarboxyethyl)-AMP <-> AMP + Fumarate  (cytosol)
   Genes: g.216301.CDS.1711 or g.216301.CDS.1711

2. adenylosuccinate lyase, EC 4.3.2.2
   (S)-2-[5-Amino-1-(5-phospho-D-ribosyl)imidazole-4-carboxamido]succinate <-> 5-Amino-1-(5-Phospho-D-ribosyl)imidazole-4-carboxamide + Fumarate  (cytosol)
   Genes: g.216301.CDS.1711 or g.216301.CDS.1711

3. Phosphoribosylaminoimidazolecarboxamide Formyltransferase, EC 2.1.2.3
   10-Formyltetrahydrofolate + 5-Amino-1-(5-Phospho-D-ribosyl)imidazole-4-carboxamide <-> 5-Formamido-1-(5-phospho-D-ribosyl)imidazole-4-carboxamide + 5,6,7,8-Tetrahydrofolate  (cytosol)
   Genes: g.216301.CDS.1912 and g.216301.CDS.1912

4. IMP Cyclohydrolase, EC 2.1.2.3, 3.5.4.10
   H2O + IMP <-> 5-Formamido-1-(5-phospho-D-ribosyl)imidazole-4-carboxamide  (cytosol)
   Genes: g.216301.CDS.1912 and g.216301.CDS.1912

5. Glutamine Phosphoribosyldiphosphate Amidotransferase, EC 2.4.2.14
   L-glutamine + H2O + 5-Phospho-alpha-D-ribose 1-diphosphate -> L-glutamate + Diphosphate + 5-Phospho-beta-D-ribosylamine  (cytosol)
   Genes: (g.216301.CDS.1615 or g.216301.CDS.1652) or g.216301.CDS.1083

6. phosphoribosylglycinamide synthetase, EC 6.3.4.13
   ATP + Glycine + 5-Phospho-beta-D-ribosylamine -> ADP + N1-(5-Phospho-D-ribosyl)glycinamide + H+ + phosphate  (cytosol)
   Genes: g.216301.CDS.1427

7. phosphoribosylglycinamide formyltransferase, irreversible, EC 2.1.2.2
   10-Formyltetrahydrofolate + N1-(5-Phospho-D-ribosyl)glycinamide -> N2-Formyl-N1-(5-phospho-D-ribosyl)glycinamide + H+ + 5,6,7,8-Tetrahydrofolate  (cytosol)
   Genes: g.216301.CDS.1878 or g.216301.CDS.1878

8. Phosphoribosylformylglycinamidine Synthase, EC 6.3.5.3
   ATP + N2-Formyl-N1-(5-phospho-D-ribosyl)glycinamide + L-glutamine + H2O -> ADP + 2-(Formamido)-N1-(5-phospho-D-ribosyl)acetamidine + L-glutamate + H+ + phosphate  (cytosol)
   Genes: g.216301.CDS.1340 and g.216301.CDS.949 and g.216301.CDS.1199

9. phosphoribosylaminoimidazole synthase, EC 6.3.3.1
   ATP + 2-(Formamido)-N1-(5-phospho-D-ribosyl)acetamidine -> ADP + 5-amino-1-(5-phospho-D-ribosyl)imidazole + 2 H+ + phosphate  (cytosol)
   Genes: g.216301.CDS.1529 or g.216301.CDS.1529

10. Phosphoribosylaminoimidazole carboxylase, EC 4.1.1.21
   5-amino-1-(5-phospho-D-ribosyl)imidazole + ATP + Bicarbonate -> 5-amino-1-(5-phospho-D-ribosyl)imidazole-4-carboxylate + ADP + H+ + phosphate  (cytosol)
   Genes: unknown gene and g.216301.CDS.1266

11. phosphoribosylaminoimidazolesuccinocarboxamide synthase, EC 6.3.2.6
   5-amino-1-(5-phospho-D-ribosyl)imidazole-4-carboxylate + L-aspartate + ATP -> (S)-2-[5-Amino-1-(5-phospho-D-ribosyl)imidazole-4-carboxamido]succinate + ADP + H+ + phosphate  (cytosol)
   Genes: g.216301.CDS.1544 or g.216301.CDS.1529

Subsystem: Purine synthesis